# Vesicle trafficking > exocytic trafficking > secretory vesicle trafficking

Organism: Chenopodium quinoa
Source: MapMan bin assignment (MapMan store resource 546)

Vesicle trafficking > exocytic trafficking > secretory vesicle trafficking > membrane trafficking factor (GFS9) (2):
- aur62027417-ra
- aur62031276-ra

Vesicle trafficking > exocytic trafficking > secretory vesicle trafficking > ECHIDNA-YIP trafficking complex (6):
aur62000429-ra, aur62006775-ra, aur62031135-ra, aur62034052-ra, aur62036539-ra, aur62040631-ra

Identifier: 22.4.3
Parent bin: Vesicle trafficking > exocytic trafficking
Child terms with annotated genes: Vesicle trafficking > exocytic trafficking > secretory vesicle trafficking > membrane trafficking factor (GFS9) (2); Vesicle trafficking > exocytic trafficking > secretory vesicle trafficking > ECHIDNA-YIP trafficking complex (6)
